# Biosynthesis of unsaturated fatty acids - Anarhichas minor (spotted wolffish)
KEGG pathway amir01040
Organism: Anarhichas minor (spotted wolffish) (Eukaryotes > Animals > Fishes > other Teleostei)
Derived from the reference map by orthology, which does not show that the pathway is active here.
Only part of this genome's gene assignments is listed here.
Class: Metabolism > Lipid metabolism

beta-Oxidation, peroxisome, VLCFA (module M00861, partly present):
1. (6Z,9Z,12Z,15Z,18Z,21Z)-Tetracosahexaenoyl-CoA => (2E,6Z,9Z,12Z,15Z,18Z,21Z)-Tetracosaheptaenoyl-CoA. (6Z,9Z,12Z,15Z,18Z,21Z)-Tetracosahexaenoyl-CoA + Oxygen <=> (2E,6Z,9Z,12Z,15Z,18Z,21Z)-Tetracosaheptaenoyl-CoA + Hydrogen peroxide (R07934, EC 1.3.3.6). Catalysed by acyl-CoA oxidase: acox3 (142946073), 142948336.
2. (2E,6Z,9Z,12Z,15Z,18Z,21Z)-Tetracosaheptaenoyl-CoA => (3R,6Z,9Z,12Z,15Z,18Z,21Z)-3-Hydroxytetracosahexaenoyl-CoA. Reaction R07935.
3. (3R,6Z,9Z,12Z,15Z,18Z,21Z)-3-Hydroxytetracosahexaenoyl-CoA => (6Z,9Z,12Z,15Z,18Z,21Z)-3-Oxotetracosahexaenoyl-CoA. Reaction R07936.
4. (6Z,9Z,12Z,15Z,18Z,21Z)-3-Oxotetracosahexaenoyl-CoA => (4Z,7Z,10Z,13Z,16Z,19Z)-Docosahexaenoyl-CoA. (4Z,7Z,10Z,13Z,16Z,19Z)-Docosahexaenoyl-CoA + Acetyl-CoA <=> CoA + (6Z,9Z,12Z,15Z,18Z,21Z)-3-Oxotetracosahexaenoyl-CoA (R07937, EC 2.3.1.16, 2.3.1.176). Catalysed by acetyl-CoA acyltransferase 1: acaa1 (142949851); sterol carrier protein 2: scp2a (142956645).
5. New starting compound: (6Z,9Z,12Z,15Z,18Z)-Tetracosapentaenoyl-CoA => (2E,6Z,9Z,12Z,15Z,18Z)-Tetracosahexaenoyl-CoA. (6Z,9Z,12Z,15Z,18Z)-Tetracosapentaenoyl-CoA + Oxygen <=> (2E,6Z,9Z,12Z,15Z,18Z)-Tetracosahexaenoyl-CoA + Hydrogen peroxide (R07950, EC 1.3.3.6). Catalysed by acyl-CoA oxidase: acox3, 142948336.
6. (2E,6Z,9Z,12Z,15Z,18Z)-Tetracosahexaenoyl-CoA => (3R,6Z,9Z,12Z,15Z,18Z)-3-Hydroxytetracosapentaenoyl-CoA. Reaction R07951.
7. (3R,6Z,9Z,12Z,15Z,18Z)-3-Hydroxytetracosapentaenoyl-CoA => (6Z,9Z,12Z,15Z,18Z)-3-Oxotetracosapentaenoyl-CoA. Reaction R07952.
8. (6Z,9Z,12Z,15Z,18Z)-3-Oxotetracosapentaenoyl-CoA => (4Z,7Z,10Z,13Z,16Z)-Docosapentaenoyl-CoA. (4Z,7Z,10Z,13Z,16Z)-Docosapentaenoyl-CoA + Acetyl-CoA <=> CoA + (6Z,9Z,12Z,15Z,18Z)-3-Oxotetracosapentaenoyl-CoA (R07953, EC 2.3.1.16, 2.3.1.176). Catalysed by acetyl-CoA acyltransferase 1: acaa1; sterol carrier protein 2: scp2a.

Further reactions:
* Palmitoyl-CoA => Hexadecanoic acid. Palmitoyl-CoA + H2O <=> CoA + Hexadecanoic acid (R01274, EC 3.1.2.2). Catalysed by acyl-coenzyme A thioesterase 7: acot7 (142948742).
* 3-Oxostearoyl-CoA + NADPH + H+ => NADP+ + 3-Hydroxyoctadecanoyl-CoA. 3-Oxostearoyl-CoA + NADPH + H+ <=> 3-Hydroxyoctadecanoyl-CoA + NADP+ (R07759, EC 1.1.1.330). Catalysed by 17beta-estradiol 17-dehydrogenase / very-long-chain 3-oxoacyl-CoA reductase: hsd17b12b (142934198), hsd17b12a (142947732).
* 3-Hydroxyoctadecanoyl-CoA => (2E)-Octadecenoyl-CoA. 3-Hydroxyoctadecanoyl-CoA <=> (2E)-Octadecenoyl-CoA + H2O (R07760, EC 4.2.1.134). Catalysed by very-long-chain (3R)-3-hydroxyacyl-CoA dehydratase: 142933717, hacd1 (142937631), hacd2 (142943533), hacd3 (142947518).
* NADPH + H+ + (2E)-Octadecenoyl-CoA => Stearoyl-CoA. (2E)-Octadecenoyl-CoA + NADPH + H+ <=> Stearoyl-CoA + NADP+ (R07761, EC 1.3.1.93). Catalysed by very-long-chain enoyl-CoA reductase: tecra (142944751), tecrb (142948412).
* Stearoyl-CoA => Oleoyl-CoA. Stearoyl-CoA + 2 Ferrocytochrome b5 + Oxygen + 2 H+ <=> Oleoyl-CoA + 2 Ferricytochrome b5 + 2 H2O (R02222, EC 1.14.19.1). Catalysed by stearoyl-CoA desaturase (Delta-9 desaturase): scdb (142932789), 142944522, scd (142951957).
* Oleoyl-CoA => (9Z)-Octadecenoic acid. Oleoyl-CoA + H2O <=> CoA + (9Z)-Octadecenoic acid (R08176, EC 3.1.2.2). Catalysed by acyl-coenzyme A thioesterase 7: acot7.
* gamma-Linolenoyl-CoA => (6Z,9Z,12Z)-Octadecatrienoic acid. gamma-Linolenoyl-CoA + H2O <=> CoA + (6Z,9Z,12Z)-Octadecatrienoic acid (R08181, EC 3.1.2.2). Catalysed by acyl-coenzyme A thioesterase 7: acot7.
* Linoleoyl-CoA => Linoleate. Linoleoyl-CoA + H2O <=> CoA + Linoleate (R08177, EC 3.1.2.2). Catalysed by acyl-coenzyme A thioesterase 7: acot7.
* (9Z,12Z,15Z)-Octadecatrienoyl-CoA => (9Z,12Z,15Z)-Octadecatrienoic acid. (9Z,12Z,15Z)-Octadecatrienoyl-CoA + H2O <=> CoA + (9Z,12Z,15Z)-Octadecatrienoic acid (R08178, EC 3.1.2.2). Catalysed by acyl-coenzyme A thioesterase 7: acot7.
* Stearoyl-CoA => Octadecanoic acid. Stearoyl-CoA + H2O <=> CoA + Octadecanoic acid (R08174, EC 3.1.2.2). Catalysed by acyl-coenzyme A thioesterase 7: acot7.
* Palmitoyl-CoA => Palmitoleoyl-CoA. Palmitoyl-CoA + 2 Ferrocytochrome b5 + Oxygen + 2 H+ <=> Palmitoleoyl-CoA + 2 Ferricytochrome b5 + 2 H2O (R12173, EC 1.14.19.1). Catalysed by stearoyl-CoA desaturase (Delta-9 desaturase): scdb, 142944522, scd.

Other genes on the map:
* elovl8a (142934174): elongation of very long chain fatty acids protein 4 [K10249; EC 2.3.1.199]
* elovl4a (142938142): elongation of very long chain fatty acids protein 4 [K10249; EC 2.3.1.199]
* 142942238: elongation of very long chain fatty acids protein 4 [K10249; EC 2.3.1.199]
* 142946454: elongation of very long chain fatty acids protein 4 [K10249; EC 2.3.1.199]
* elovl8b (142946944): elongation of very long chain fatty acids protein 4 [K10249; EC 2.3.1.199]
* elovl7a (142957560): elongation of very long chain fatty acids protein 7 [K10250; EC 2.3.1.199]

Modules complete in this genome:
* Fatty acid elongation in endoplasmic reticulum (M00415)
